Organism: Actinidia chinensis
Source: MapMan bin assignment (PLAZA 5.0)

Genes assigned to this bin (3):
- Actinidia11573
- Actinidia22904
- Actinidia29090

MapMan bin: Multi-process regulation > phosphatidylinositol and inositol phosphate system > degradation > SAC phosphoinositide phosphatase activities > SAC-group-II  phosphoinositide 3-/4-phosphatase
Identifier: 27.5.2.7.2
Parent bin: Multi-process regulation > phosphatidylinositol and inositol phosphate system > degradation > SAC phosphoinositide phosphatase activities
